One subsystem of EMBL GEMs Roseomonas gilardii U14 5, a genome-scale metabolic model of Roseomonas gilardii U14 5: 116 reactions and 110 genes.
The model file names no subsystems; reactions are grouped by the subsystem or pathway that their identifiers have in BiGG, VMH, KEGG or MetaCyc, so a group may be only a fragment of its pathway.

- (S)-Propane-1,2-diol [extracellular space] <=> (S)-Propane-1,2-diol [cytosol]. S-Propane-1,2-diol facilitated transport, encoded by WP_075799364.1.
- H+ + L-Lactaldehyde + NADH <=> (S)-Propane-1,2-diol + NAD+ in the cytosol. Lacaldehyde reductase (S-propane-1,2-diol forming) (EC 1.1.1.77), encoded by WP_075797069.1.
- H+ + NADH + 2-Dehydro-D-gluconate => D-Gluconate + NAD+ in the cytosol. 2-dehydro-D-gluconate reductase (NADH), encoded by WP_075798224.1 or WP_075799320.1.
- H+ + NADPH + 2-Dehydro-D-gluconate => D-Gluconate + NADP+ in the cytosol. 2-dehydro-D-gluconate reductase (NADPH) (EC 1.1.1.215), encoded by WP_075798224.1 or WP_075799320.1.
- H2O + 2-Hydroxyhepta-2-4-dienedioate => 2,4-Dihydroxyhept-2-enedioate in the cytosol. 2hh24dd hydratase, no gene assigned.
- 2,4-Dihydroxyhept-2-enedioate => Pyruvate + Succinic semialdehyde in the cytosol. 2,4-dihydroxyhept-2-ene-1,7-dioic acid aldolase (EC 4.1.2.52), encoded by WP_075798587.1 or (WP_075798587.1 and WP_075799276.1) or (WP_075798587.1 and WP_075800775.1).
- 2-Dehydro-3-deoxy-D-galactonate 6-phosphate <=> Glyceraldehyde 3-phosphate + Pyruvate in the cytosol. 2-dehydro-3-deoxy-6-phosphogalactonate aldolase (EC 4.1.2.55), encoded by WP_075797521.1.
- Methylisocitrate <=> Pyruvate + Succinate in the cytosol. Methylisocitrate lyase (EC 4.1.3.30), encoded by WP_075799402.1 or WP_075800577.1.
- D-Ribulose 5-phosphate <=> D-Arabinose 5-phosphate in the cytosol. Arabinose-5-phosphate isomerase (EC 5.3.1.13), encoded by WP_083670509.1.
- N-acetylmuramate 6-phosphate + H2O => N-Acetyl-D-glucosamine 6-phosphate + D-Lactate in the cytosol. N-acetylmuramate 6-phosphate hydrolase (EC 4.2.1.126), no gene assigned.
- Adenosine + H2O => Adenine + D-Ribose in the cytosol. Adenosine hydrolase (EC 3.2.2.8), encoded by WP_075798840.1.
- ATP + D-Ribose => ADP + H+ + Alpha-D-Ribose 5-phosphate in the cytosol. Ribokinase (EC 2.7.1.15), encoded by WP_075796831.1 or WP_075799008.1.
- Methanol + NAD+ <=> Formaldehyde + H+ + NADH in the cytosol. Alcohol dehydrogenase (methanol) (EC 1.1.1.244), encoded by WP_075799281.1.
- D-Glyceraldehyde + H+ + NADH <=> Glycerol + NAD+ in the cytosol. Alcohol dehydrogenase (glycerol) (EC 1.1.1.72), encoded by WP_075797069.1 or WP_075797753.1 or WP_075800958.1.
- ATP + Glycerol => ADP + Glycerol 3-phosphate + H+ in the cytosol. Glycerol kinase (EC 2.7.1.30), encoded by WP_075799365.1.
- Glycerol 3-phosphate + NADP+ <=> Dihydroxyacetone phosphate + H+ + NADPH in the cytosol. Glycerol-3-phosphate dehydrogenase (NADP) (EC 1.1.1.94), encoded by WP_075797648.1.
- Dihydroxyacetone phosphate + H2O => Dihydroxyacetone + Phosphate in the cytosol. Alkaline phosphatase (EC 3.1.3.2), encoded by WP_075799236.1.
- L-Fuculose 1-phosphate <=> Dihydroxyacetone phosphate + L-Lactaldehyde in the cytosol. L-fuculose 1-phosphate aldolase (EC 4.1.2.17), encoded by WP_075796904.1.
- H2O + L-Lactaldehyde + NAD+ => 2 H+ + L-Lactate + NADH in the cytosol. Lactaldehyde dehydrogenase (EC 1.2.1.22), encoded by WP_075799192.1 or WP_075799631.1 or WP_075800635.1 or WP_075800958.1.
- NAD+ + Butanol <=> Butanal + H+ + NADH in the cytosol. Alcohol dehydrogenase (butanol) (EC 1.1.1, 1.1.1.-), encoded by WP_075797069.1 or WP_075799281.1.
- Butanal + H2O + NAD+ => Butyrate (n-C4:0) + 2 H+ + NADH in the cytosol. Aldehyde dehydrogenase (butanal, NAD), encoded by WP_075800635.1.
- H2O + NAD+ + Phenylacetaldehyde <=> 2 H+ + NADH + Phenylacetic acid in the cytosol. Aldehyde dehydrogenase (phenylacetaldehyde, NAD) (EC 1.2.1.5), encoded by WP_075798572.1.
- ATP + CoA + Phenylacetic acid => AMP + Phenylacetyl-CoA + Diphosphate in the cytosol. Phenylacetate-CoA ligase (EC 6.2.1.30), encoded by WP_075799710.1.
- H+ + NADPH + O2 + Phenylacetyl-CoA => H2O + NADP+ + Ring 1,2-epoxyphenylacetyl-CoA in the cytosol. Ring 1,2-phenylacetyl-CoA epoxidase (NADPH), no gene assigned.
- Ring 1,2-epoxyphenylacetyl-CoA <=> 2-oxepin-2(3H)-ylideneacetyl-CoA in the cytosol. Ring 1,2-epoxyphenylacetyl-CoA isomerase (oxepin-CoA forming), encoded by WP_075796807.1.
- 2-oxepin-2(3H)-ylideneacetyl-CoA + 2 H2O + NADP+ => 3-oxo-5,6-dehydrosuberyl-CoA + 2 H+ + NADPH in the cytosol. Oxepin-CoA hydrolase/ 3-oxo-5,6-dehydrosuberyl-CoA semialdehyde dehydrogenase (NADP+), encoded by WP_075796808.1.
- 3-oxo-5,6-dehydrosuberyl-CoA + CoA => 2,3-dehydroadipyl-CoA + Acetyl-CoA in the cytosol. 3-oxo-5,6-dehydrosuberyl-CoA thiolase (EC 2.3.1.223), encoded by WP_075796807.1 and WP_075799667.1.
- 2,3-dehydroadipyl-CoA + H2O <=> (3S)-3-Hydroxyadipyl-CoA in the cytosol. 2,3-dehydroadipyl-CoA hydratase (EC 4.2.1.17), encoded by WP_075796762.1.
- (3S)-3-Hydroxyadipyl-CoA + NAD+ <=> H+ + NADH + 3-Oxoadipyl-CoA in the cytosol. 3-hydroxyadipyl-CoA dehydrogenase (NAD+) (EC 1.1.1.35), no gene assigned.
- H2O + NADP+ + Propanal => 2 H+ + NADPH + Propionate (n-C3:0) in the cytosol. Aldehyde dehydrogenase (propanal, NADP), encoded by WP_075799631.1.
- ATP + CoA + Propionate (n-C3:0) => ADP + Phosphate + Propanoyl-CoA in the cytosol. Acetate-CoA ligase (ADP-forming) (EC 6.2.1.13), encoded by WP_075800189.1.
- H2O + Oxaloacetate + Propanoyl-CoA => 2-Methylcitrate + CoA + H+ in the cytosol. 2-methylcitrate synthase (EC 2.3.3.5), encoded by WP_075799403.1.
- 2-Methylcitrate => Cis-2-Methylaconitate + H2O in the cytosol. 2-methylcitrate dehydratase (EC 4.2.1.79), encoded by WP_075799404.1.
- Cis-2-Methylaconitate + H2O <=> Methylisocitrate in the cytosol. 2-methylisocitrate dehydratase (EC 4.2.1.99), encoded by WP_075797643.1.
- Phosphate + Propanoyl-CoA => CoA + Propanoyl phosphate in the cytosol. Phosphate acetyltransferase (EC 2.3.1.8), no gene assigned.
- ADP + Propanoyl phosphate <=> ATP + Propionate (n-C3:0) in the cytosol. Propionate kinase (EC 2.7.2.15), encoded by WP_075798402.1 or WP_075799589.1.
- Allantoate + 2 H+ + 2 H2O => CO2 + 2 Ammonium + (-)-Ureidoglycolate in the cytosol. Allantoate amidohydrolase (EC 3.5.3.9), encoded by WP_075797706.1 or WP_075800325.1.
- D-Altronate => 2-Dehydro-3-deoxy-D-gluconate + H2O in the cytosol. Altronate hydrolase (EC 4.2.1.7), no gene assigned.
- 2-Dehydro-3-deoxy-D-gluconate + ATP => 2-Dehydro-3-deoxy-D-gluconate 6-phosphate + ADP + H+ in the cytosol. 2-dehydro-3-deoxygluconokinase (EC 2.7.1.45), encoded by WP_075797962.1.
- D Arabinose <=> D-Ribulose in the cytosol. L-fucose isomerase (EC 5.3.1.3), encoded by WP_075797032.1.
- L-Arabinose <=> L-Ribulose in the cytosol. L-arabinose isomerase (EC 5.3.1.4), no gene assigned.
- ATP + L-Ribulose => ADP + H+ + L-Ribulose 5-phosphate in the cytosol. L-ribulokinase (L-ribulose) (EC 2.7.1.16), no gene assigned.
- L-Ribulose 5-phosphate <=> D-Xylulose 5-phosphate in the cytosol. L-ribulose-phosphate 4-epimerase (EC 5.1.3.4), encoded by WP_075797809.1.
- H2O + Cyclic diguanosine monophosphate => H+ + 5-Phosphoguanylyl(3->5)guanosine in the cytosol. 3,5-cyclic-nucleotide phosphodiesterase, encoded by WP_027281488.1 or WP_075799319.1 or WP_075799513.1 or WP_075800274.1 or WP_075800320.1 or WP_075800682.1 or WP_083670662.1.
- Cytidine + H2O => Cytosine + D-Ribose in the cytosol. Cytidine hydrolase (EC 3.2.2.8), encoded by WP_075798150.1 or WP_075798840.1.
- ATP + Deoxyribose => 2-Deoxy-D-ribose 5-phosphate + ADP + H+ in the cytosol. Deoxyribokinase (EC 2.7.1.15), encoded by WP_075800288.1.
- 2-Deoxy-D-ribose 5-phosphate => Acetaldehyde + Glyceraldehyde 3-phosphate in the cytosol. Deoxyribose-phosphate aldolase (EC 4.1.2.4), encoded by WP_075800396.1.
- Acetaldehyde + H2O + NAD+ => Acetate + 2 H+ + NADH in the cytosol. Aldehyde dehydrogenase (acetaldehyde, NAD) (EC 1.2.1.5), encoded by WP_075798572.1 or WP_075799192.1 or WP_075799607.1 or WP_075799631.1 or WP_075800635.1.
- Acetaldehyde + H2O + NADP+ => Acetate + 2 H+ + NADPH in the cytosol. Aldehyde dehydrogenase (acetaldehyde, NADP) (EC 1.2.1.5), encoded by WP_075799631.1.
- 2-Deoxy-D-ribose 1-phosphate <=> 2-Deoxy-D-ribose 5-phosphate in the cytosol. Phosphopentomutase 2 (deoxyribose) (EC 5.4.2.7), no gene assigned.
- D-tartrate => H2O + Oxaloacetate in the cytosol. D(-)-tartrate dehydratase (EC 4.2.1.81), encoded by WP_075797382.1 or WP_075800039.1.
- L-Fucose <=> L-fuculose in the cytosol. L-fucose isomerase (EC 5.3.1.3), no gene assigned.
- ATP + L-fuculose => ADP + L-Fuculose 1-phosphate + H+ in the cytosol. L-fuculokinase (EC 2.7.1.51), encoded by WP_075799113.1.
- Formyl-CoA + Oxalate <=> Formate + Oxalyl-CoA in the cytosol. Formyl-CoA Transferase (EC 2.8.3.16), encoded by WP_075798568.1 or WP_083670222.1.
- ATP + D-Fructose 1-phosphate => ADP + D-Fructose 1,6-bisphosphate + H+ in the cytosol. Fructose-1-phosphate kinase (EC 2.7.1.56), encoded by WP_075798924.1.
- Glycerol 2-phosphate + H2O => Glycerol + Phosphate in the cytosol. Glycerol-2-phosphate phosphatase (EC 3.1.3.19), encoded by WP_027280349.1 or WP_083670590.1.
- D-Galactarate => 5-Dehydro-4-deoxy-D-glucarate + H2O in the cytosol. Galactarate dehydratase (EC 4.2.1.42), encoded by WP_075800092.1.
- 5-Dehydro-4-deoxy-D-glucarate => 2-Hydroxy-3-oxopropanoate + Pyruvate in the cytosol. 5-dehydro-4-deoxyglucarate aldolase (EC 4.1.2.20), encoded by WP_075799276.1 or WP_075799676.1.
- 2-Hydroxy-3-oxopropanoate + H+ + NADH <=> (R)-Glycerate + NAD+ in the cytosol. Tartronate semialdehyde reductase (EC 1.1.1.60), encoded by WP_075796815.1 or WP_075796901.1.
- L-Galactonate + NAD+ => H+ + NADH + D-Tagaturonate in the cytosol. L-galactonate oxidoreductase (EC 1.1.1.), encoded by WP_075796886.1.
- D-Altronate + NAD+ <=> H+ + NADH + D-Tagaturonate in the cytosol. Tagaturonate reductase (EC 1.1.1.58), encoded by WP_075799725.1.
- D-Galactonate => 2-Dehydro-3-deoxy-D-galactonate + H2O in the cytosol. Galactonate dehydratase (EC 4.2.1.6), encoded by WP_075797521.1 or WP_075799105.1.
- 2-Dehydro-3-deoxy-D-galactonate + ATP => 2-Dehydro-3-deoxy-D-galactonate 6-phosphate + ADP + H+ in the cytosol. 2-dehydro-3-deoxygalactonokinase (EC 2.7.1.58), encoded by WP_083670433.1.
- H2O + Melibiose => D-Galactose + D-Glucose in the cytosol. A-galactosidase (melibiose) (EC 3.2.1.22), encoded by WP_075800500.1 or WP_083671430.1.
- ATP + D-Galactose <=> ADP + Alpha-D-Galactose 1-phosphate + H+ in the cytosol. Galactokinase (EC 2.7.1.6), no gene assigned.
- 2 NAD+ + L-gulonate => D-Fructuronate + 2 NADH in the cytosol. L-gulonate reductase (EC 1.1.1.380), no gene assigned.
- D-Mannonate + NAD+ <=> D-Fructuronate + H+ + NADH in the cytosol. Mannonate oxidoreductase (EC 1.1.1.57), encoded by WP_075797511.1 or WP_075797515.1.
- ATP + D-Fructose => ADP + D-Fructose 6-phosphate + H+ in the cytosol. Hexokinase (D-fructose:ATP) (EC 2.7.1.4), encoded by WP_075797842.1.
- D-Mannose 6-phosphate <=> D-Fructose 6-phosphate in the cytosol. Mannose-6-phosphate isomerase (EC 5.3.1.8), encoded by WP_075798821.1.
- H+ + Hydroxypyruvate + NADH => (R)-Glycerate + NAD+ in the cytosol. Hydroxypyruvate reductase (NADH) (EC 1.1.1.81), encoded by WP_075796890.1 or WP_075798224.1 or WP_075799320.1 or WP_075799948.1 or WP_083671071.1 or WP_083671092.1.
- H+ + Hydroxypyruvate + NADPH => (R)-Glycerate + NADP+ in the cytosol. Hydroxypyruvate reductase (NADPH) (EC 1.1.1.81), encoded by WP_075798224.1 or WP_075799320.1 or WP_083671092.1.
- 5-Dehydro-D-gluconate + H+ + NADH <=> L-Idonate + NAD+ in the cytosol. L-idonate 5-dehydrogenase (EC 1.1.1.366), encoded by WP_075797513.1.
- 5-Dehydro-D-gluconate + H+ + NADPH => L-Idonate + NADP+ in the cytosol. L-indonate 5-dehydrogenase (NADP) (EC 1.1.1.264), encoded by WP_075797513.1.
- Myo-Inositol + NADP+ <=> H+ + NADPH + 2-Inosose in the cytosol. Ketoinositol reductase, encoded by WP_075799043.1 or WP_075800672.1.
- D-Malate + NAD+ => CO2 + NADH + Pyruvate in the cytosol. Malate decarboxylating oxidoreductase (decarboxylating) (EC 1.1.1.83), encoded by WP_075797716.1 or WP_075798237.1.
- Succinyl-CoA => (R)-Methylmalonyl-CoA in the cytosol. Methylmalonyl-CoA mutase (EC 5.4.99.2), encoded by WP_075799117.1.
- (R)-Methylmalonyl-CoA <=> (S)-Methylmalonyl-CoA in the cytosol. Methylmalonyl-CoA epimerase (EC 5.1.99.1), encoded by WP_075801133.1.
- H+ + (S)-Methylmalonyl-CoA => CO2 + Propanoyl-CoA in the cytosol. Methylmalonyl-CoA decarboxylase (EC 4.1.1.9), no gene assigned.
- D-Mannonate => 2-Dehydro-3-deoxy-D-gluconate + H2O in the cytosol. D-mannonate hydrolyase (EC 4.2.1.8), encoded by WP_075797514.1 or WP_075799104.1.
- 2-Phosphoglycolate + H2O => Glycolate + Phosphate in the cytosol. Phosphoglycolate phosphatase (EC 3.1.3.18), encoded by WP_075798155.1 or WP_075798665.1 or WP_075798991.1 or WP_075800023.1.
- Glycolate + Ubiquinone-8 => Glyoxylate + Ubiquinol-8 in the cytosol. Glycolate oxidase, encoded by (WP_075797480.1 and WP_083671043.1) or (WP_075797480.1 and WP_075797482.1 and WP_083671043.1).
- Glycolate + Menaquinone 8 => Glyoxylate + Menaquinol 8 in the cytosol. Glycolate oxidase, encoded by (WP_075797480.1 and WP_083671043.1) or (WP_075797480.1 and WP_075797482.1 and WP_083671043.1).
- 2-Demethylmenaquinone 8 + Glycolate => 2-Demethylmenaquinol 8 + Glyoxylate in the cytosol. Glycolate oxidase, encoded by (WP_075797480.1 and WP_083671043.1) or (WP_075797480.1 and WP_075797482.1 and WP_083671043.1).
- D-Glucose 1-phosphate <=> D-Glucose 6-phosphate in the cytosol. Phosphoglucomutase (EC 5.4.2.5), encoded by WP_075800023.1.
- D-Glucose 6-phosphate + UDPglucose => H+ + Alpha,alpha'-Trehalose 6-phosphate + UDP in the cytosol. Alpha,alpha-trehalose-phosphate synthase (UDP-forming) (EC 2.4.1.15), encoded by WP_075798401.1.
- H2O + Alpha,alpha'-Trehalose 6-phosphate => D-Glucose 6-phosphate + D-Glucose in the cytosol. Trehalose-6-phosphate hydrolase (EC 3.2.1.93), encoded by WP_075799010.1.
- H2O + Alpha,alpha'-Trehalose 6-phosphate => Phosphate + Trehalose in the cytosol. Trehalose-phosphatase (EC 3.1.3.12), encoded by WP_075798401.1 or WP_075798402.1.
- Trehalose <=> Maltose in the cytosol. Maltose trehalose isomerase (EC 5.4.99.16), encoded by WP_075799011.1 or WP_075799026.1.
- Maltose + Maltotriose => D-Glucose + Maltotetraose in the cytosol. Amylomaltase (maltotriose) (EC 2.4.1.25), encoded by WP_075799015.1.
- Maltose + Maltotetraose => D-Glucose + Maltopentaose in the cytosol. Amylomaltase (maltotetraose) (EC 2.4.1.25), encoded by WP_075799015.1.
- Maltose + Maltopentaose => D-Glucose + Maltohexaose in the cytosol. Amylomaltase (maltopentaose) (EC 2.4.1.25), encoded by WP_075799015.1.
- Maltose + Maltohexaose => D-Glucose + Maltoheptaose in the cytosol. Amylomaltase (maltohexaose) (EC 2.4.1.25), encoded by WP_075799015.1.
- H2O + Maltoheptaose => D-Glucose + Maltohexaose in the cytosol. Maltodextrin glucosidase (maltoheptaose) (EC 3.2.1.20), encoded by WP_083671430.1.
- H2O + Maltohexaose => D-Glucose + Maltopentaose in the cytosol. Maltodextrin glucosidase (maltohexaose) (EC 3.2.1.20), encoded by WP_083671430.1.
- H2O + Maltopentaose => D-Glucose + Maltotetraose in the cytosol. Maltodextrin glucosidase (maltopentaose) (EC 3.2.1.74), encoded by WP_083671430.1.
- H2O + Maltotetraose => D-Glucose + Maltotriose in the cytosol. Maltodextrin glucosidase (maltotetraose), encoded by WP_083671430.1.
- H2O + Maltotriose => D-Glucose + Maltose in the cytosol. Maltodextrin glucosidase (maltotriose) (EC 3.2.1.20), encoded by WP_083671430.1.
- Maltotetraose => Maltosyltrehalose in the cytosol. Maltooligosyltrehalose synthase (maltotetraose), encoded by WP_075799018.1.
- H2O + Maltosyltrehalose => Maltose + Trehalose in the cytosol. Maltooligosyltrehalose trehalohydrolase (maltosyltrehalose), encoded by WP_083670790.1.
- H2O + Trehalose => 2 D-Glucose in the cytosol. Alpha,alpha-trehalase (EC 3.2.1.28), encoded by WP_075800492.1.
- Maltopentaose => Maltotriosyltrehalose in the cytosol. Maltooligosyltrehalose synthase (maltopentaose), encoded by WP_075799018.1.
- H2O + Maltotriosyltrehalose => Maltotriose + Trehalose in the cytosol. Maltooligosyltrehalose trehalohydrolase (maltotriosyltrehalose), encoded by WP_083670790.1.
- Maltohexaose => Maltotetraosyltrehalose in the cytosol. Maltooligosyltrehalose synthase (maltohexaose), encoded by WP_075799018.1.
- H2O + Maltotetraosyltrehalose => Maltotetraose + Trehalose in the cytosol. Maltooligosyltrehalose trehalohydrolase (maltotetraosyltrehalose), encoded by WP_083670790.1.
- Maltoheptaose => Maltopentaosyltrehalose in the cytosol. Maltooligosyltrehalose synthase (maltoheptaose), encoded by WP_075799018.1.
- H2O + Maltopentaosyltrehalose => Maltopentaose + Trehalose in the cytosol. Maltooligosyltrehalose trehalohydrolase (maltopentaosyltrehalose), encoded by WP_083670790.1.
- D-Mannose 1-phosphate <=> D-Mannose 6-phosphate in the cytosol. Phosphomannomutase (EC 5.4.2.8), encoded by WP_075797581.1.
- H2O + D-Mannose 6-phosphate => D-Mannose + Phosphate in the cytosol. Mannose 6-phosphate phosphatase, encoded by WP_075797490.1.
- UDPglucose <=> UDPgalactose in the cytosol. UDPglucose 4-epimerase (EC 5.1.3.2), encoded by WP_075796887.1 or WP_075799695.1 or WP_075800878.1.
- H2O + Uridine => D-Ribose + Uracil in the cytosol. Uridine hydrolase (EC 3.2.2.3), encoded by WP_075798150.1 or WP_075798840.1.
- D-Xylose <=> D-Xylulose in the cytosol. Xylose isomerase (EC 5.3.1.5), no gene assigned.
- ATP + D-Xylulose => ADP + H+ + D-Xylulose 5-phosphate in the cytosol. Xylulokinase (EC 2.7.1.17), encoded by WP_075797510.1.
- Gamma-glutamyl-gamma-butyraldehyde + H2O + NADP+ <=> Gamma-glutamyl-gamma aminobutyric acid + 2 H+ + NADPH in the cytosol. Gamma-glutamyl-gamma aminobutyric acid dehydrogenase (EC 1.2.1.-), encoded by WP_075799192.1.
- Gamma-glutamyl-gamma aminobutyric acid + H2O => 4-Aminobutanoate + L-Glutamate in the cytosol. Gamma-glutamyl-gamma-aminobutyric acid hydrolase (EC 3.5.1.94), encoded by WP_075797012.1.
- ATP + L-Glutamate + Putrescine => ADP + Gamma-glutamyl-putrescine + H+ + Phosphate in the cytosol. Gamma glutamyl putrescine synthase (EC 6.3.1.11), no gene assigned.
- Gamma-glutamyl-putrescine + H2O + O2 => Gamma-glutamyl-gamma-butyraldehyde + Hydrogen peroxide + Ammonium in the cytosol. Gamma glutamyl putrescine oxidase, encoded by WP_075798964.1.

Genes: WP_075799364.1, WP_075798224.1, WP_075799320.1, WP_083670509.1, WP_075800189.1, WP_075798840.1, WP_075799281.1, WP_075797069.1, WP_075797753.1, WP_075800958.1, WP_075798572.1, WP_075799192.1, WP_075799607.1, WP_075799631.1, WP_075800635.1, WP_075799236.1, WP_075797706.1, WP_075800325.1, WP_075799015.1, WP_075797032.1, WP_027281488.1, WP_075799319.1, WP_075799513.1, WP_075800274.1, WP_075800320.1, WP_075800682.1, WP_083670662.1, WP_075798150.1, WP_083670433.1, WP_075797962.1, WP_075797521.1, WP_075796762.1, WP_075798587.1, WP_075799276.1, WP_075800775.1, WP_075800288.1, WP_075800396.1, WP_075797382.1, WP_075800039.1, WP_075799113.1, WP_075796904.1, WP_075798568.1, WP_083670222.1, WP_075798924.1, WP_027280349.1, WP_083670590.1, WP_075797648.1, WP_075800092.1, WP_075796886.1, WP_075799105.1, WP_075800500.1, WP_083671430.1, WP_075797012.1, WP_075798964.1, WP_075799676.1, WP_075797480.1, WP_083671043.1, WP_075797482.1, WP_075799365.1, WP_075797842.1, WP_075796890.1, WP_075799948.1, WP_083671071.1, WP_083671092.1, WP_075797513.1, WP_075799043.1, WP_075800672.1, WP_075797716.1, WP_075798237.1, WP_075798821.1, WP_075797511.1, WP_075797515.1, WP_075799404.1, WP_075799402.1, WP_075800577.1, WP_075799403.1, WP_075797643.1, WP_075801133.1, WP_075799117.1, WP_075797490.1, WP_075797514.1, WP_075799104.1, WP_083670790.1, WP_075799018.1, WP_075799011.1, WP_075799026.1, WP_075796808.1, WP_075796807.1, WP_075799667.1, WP_075799710.1, WP_075798155.1, WP_075798665.1, WP_075798991.1, WP_075800023.1, WP_075797581.1, WP_075798402.1, WP_075799589.1, WP_075796831.1, WP_075799008.1, WP_075797809.1, WP_075799725.1, WP_075799010.1, WP_075798401.1, WP_075800492.1, WP_075796815.1, WP_075796901.1, WP_075796887.1, WP_075799695.1, WP_075800878.1, WP_075797510.1

Subsystem: Alternate Carbon Metabolism